A KEGG organism pathway
Organism: Blautia producta DSM 935 (Prokaryotes > Bacteria > Clostridia > Blautia)
Derived from the reference map by orthology, which does not show that the pathway is active here.

Reactions
  UDP-N-acetyl-alpha-D-glucosamine => UDP-N-acetyl-3-(1-carboxyvinyl)-D-glucosamine. Phosphoenolpyruvate + UDP-N-acetyl-alpha-D-glucosamine <=> UDP-N-acetyl-3-(1-carboxyvinyl)-D-glucosamine + Orthophosphate (R00660, EC 2.5.1.7). Catalysed by UDP-N-acetylglucosamine 1-carboxyvinyltransferase: murAA (BLCOC_40140), murAB (BLCOC_53100).
  UDP-N-acetyl-3-(1-carboxyvinyl)-D-glucosamine => UDP-N-acetylmuramate. UDP-N-acetylmuramate + NAD+ <=> UDP-N-acetyl-3-(1-carboxyvinyl)-D-glucosamine + NADH + H+ (R03191, EC 1.3.1.98). Catalysed by UDP-N-acetylmuramate dehydrogenase: murB (BLCOC_09810).
  UDP-N-acetylmuramate => UDP-N-acetylmuramoyl-L-alanine. ATP + UDP-N-acetylmuramate + L-Alanine <=> ADP + Orthophosphate + UDP-N-acetylmuramoyl-L-alanine (R03193, EC 6.3.2.8). Catalysed by UDP-N-acetylmuramate--alanine ligase: murC (BLCOC_05590).
  UDP-N-acetylmuramoyl-L-alanine => UDP-N-acetylmuramoyl-L-alanyl-D-glutamate. ATP + UDP-N-acetylmuramoyl-L-alanine + D-Glutamate <=> ADP + Orthophosphate + UDP-N-acetylmuramoyl-L-alanyl-D-glutamate (R02783, EC 6.3.2.9). Catalysed by UDP-N-acetylmuramoylalanine--D-glutamate ligase: murD (BLCOC_40160).
  UDP-N-acetylmuramoyl-L-alanyl-gamma-D-glutamyl-L-lysine + D-Alanyl-D-alanine => UDPMurNAc(oyl-L-Ala-D-gamma-Glu-L-Lys-D-Ala-D-Ala). ATP + UDP-N-acetylmuramoyl-L-alanyl-gamma-D-glutamyl-L-lysine + D-Alanyl-D-alanine <=> ADP + Orthophosphate + UDPMurNAc(oyl-L-Ala-D-gamma-Glu-L-Lys-D-Ala-D-Ala) (R04573, EC 6.3.2.10). Catalysed by UDP-N-acetylmuramoyl-tripeptide--D-alanyl-D-alanine ligase: murF (BLCOC_04730).
  UDPMurNAc(oyl-L-Ala-D-gamma-Glu-L-Lys-D-Ala-D-Ala) + di-trans,poly-cis-Undecaprenyl phosphate => MurAc(oyl-L-Ala-D-gamma-Glu-L-Lys-D-Ala-D-Ala)-diphospho-undecaprenol. UDPMurNAc(oyl-L-Ala-D-gamma-Glu-L-Lys-D-Ala-D-Ala) + di-trans,poly-cis-Undecaprenyl phosphate <=> UMP + MurAc(oyl-L-Ala-D-gamma-Glu-L-Lys-D-Ala-D-Ala)-diphospho-undecaprenol (R05629, EC 2.7.8.13). Catalysed by phospho-N-acetylmuramoyl-pentapeptide-transferase: mraY_1 (BLCOC_21960), mraY_2 (BLCOC_40170).
  MurAc(oyl-L-Ala-D-gamma-Glu-L-Lys-D-Ala-D-Ala)-diphospho-undecaprenol => Undecaprenyl-diphospho-N-acetylmuramoyl-(N-acetylglucosamine)-L-alanyl-gamma-D-glutamyl-L-lysyl-D-alanyl-D-alanine. MurAc(oyl-L-Ala-D-gamma-Glu-L-Lys-D-Ala-D-Ala)-diphospho-undecaprenol + UDP-N-acetyl-alpha-D-glucosamine <=> Undecaprenyl-diphospho-N-acetylmuramoyl-(N-acetylglucosamine)-L-alanyl-gamma-D-glutamyl-L-lysyl-D-alanyl-D-alanine + UDP (R05662, EC 2.4.1.227). Catalysed by UDP-N-acetylglucosamine--N-acetylmuramyl-(pentapeptide) pyrophosphoryl-undecaprenol N-acetylglucosamine transferase: murG (BLCOC_50780).
  Undecaprenyl-diphospho-N-acetylmuramoyl-(N-acetylglucosamine)-L-alanyl-gamma-D-glutamyl-L-lysyl-D-alanyl-D-alanine => Undecaprenyl-diphospho-N-acetylmuramoyl-(N-acetylglucosamine)-L-alanyl-D-isoglutaminyl-L-lysyl-D-alanyl-D-alanine. ATP + Undecaprenyl-diphospho-N-acetylmuramoyl-(N-acetylglucosamine)-L-alanyl-gamma-D-glutamyl-L-lysyl-D-alanyl-D-alanine + Ammonia <=> ADP + Orthophosphate + Undecaprenyl-diphospho-N-acetylmuramoyl-(N-acetylglucosamine)-L-alanyl-D-isoglutaminyl-L-lysyl-D-alanyl-D-alanine (R05030, EC 6.3.5.13). Catalysed by lipid II isoglutaminyl synthase (glutamine-hydrolysing): gatD_2 (BLCOC_21920); lipid II isoglutaminyl synthase (glutamine-hydrolysing): murT (BLCOC_21930).
  UDP-N-acetylmuramoyl-L-alanyl-D-glutamate => UDP-N-acetylmuramoyl-L-alanyl-gamma-D-glutamyl-meso-2,6-diaminopimelate. ATP + UDP-N-acetylmuramoyl-L-alanyl-D-glutamate + meso-2,6-Diaminoheptanedioate <=> ADP + Orthophosphate + UDP-N-acetylmuramoyl-L-alanyl-gamma-D-glutamyl-meso-2,6-diaminopimelate (R02788, EC 6.3.2.13). Catalysed by UDP-N-acetylmuramoyl-L-alanyl-D-glutamate--2,6-diaminopimelate ligase: murE (BLCOC_40360).
  UDP-N-acetylmuramoyl-L-alanyl-gamma-D-glutamyl-meso-2,6-diaminopimelate + D-Alanyl-D-alanine => UDP-N-acetylmuramoyl-L-alanyl-D-glutamyl-6-carboxy-L-lysyl-D-alanyl-D-alanine. ATP + UDP-N-acetylmuramoyl-L-alanyl-gamma-D-glutamyl-meso-2,6-diaminopimelate + D-Alanyl-D-alanine <=> ADP + Orthophosphate + UDP-N-acetylmuramoyl-L-alanyl-D-glutamyl-6-carboxy-L-lysyl-D-alanyl-D-alanine (R04617, EC 6.3.2.10). Catalysed by UDP-N-acetylmuramoyl-tripeptide--D-alanyl-D-alanine ligase: murF.
  UDP-N-acetylmuramoyl-L-alanyl-D-glutamyl-6-carboxy-L-lysyl-D-alanyl-D-alanine + di-trans,poly-cis-Undecaprenyl phosphate => Undecaprenyl-diphospho-N-acetylmuramoyl-L-alanyl-D-glutamyl-meso-2,6-diaminopimeloyl-D-alanyl-D-alanine. UDP-N-acetylmuramoyl-L-alanyl-D-glutamyl-6-carboxy-L-lysyl-D-alanyl-D-alanine + di-trans,poly-cis-Undecaprenyl phosphate <=> UMP + Undecaprenyl-diphospho-N-acetylmuramoyl-L-alanyl-D-glutamyl-meso-2,6-diaminopimeloyl-D-alanyl-D-alanine (R05630, EC 2.7.8.13). Catalysed by phospho-N-acetylmuramoyl-pentapeptide-transferase: mraY_1, mraY_2.
  Undecaprenyl-diphospho-N-acetylmuramoyl-L-alanyl-D-glutamyl-meso-2,6-diaminopimeloyl-D-alanyl-D-alanine => Undecaprenyl-diphospho-N-acetylmuramoyl-(N-acetylglucosamine)-L-alanyl-D-glutamyl-meso-2,6-diaminopimeloyl-D-alanyl-D-alanine. Undecaprenyl-diphospho-N-acetylmuramoyl-L-alanyl-D-glutamyl-meso-2,6-diaminopimeloyl-D-alanyl-D-alanine + UDP-N-acetyl-alpha-D-glucosamine <=> Undecaprenyl-diphospho-N-acetylmuramoyl-(N-acetylglucosamine)-L-alanyl-D-glutamyl-meso-2,6-diaminopimeloyl-D-alanyl-D-alanine + UDP (R05032, EC 2.4.1.227). Catalysed by UDP-N-acetylglucosamine--N-acetylmuramyl-(pentapeptide) pyrophosphoryl-undecaprenol N-acetylglucosamine transferase: murG.
  UDP-N-acetyl-3-(1-carboxyvinyl)-D-glucosamine => UDP-N-acetylmuramate. UDP-N-acetylmuramate + NADP+ <=> UDP-N-acetyl-3-(1-carboxyvinyl)-D-glucosamine + NADPH + H+ (R03192, EC 1.3.1.98). Catalysed by UDP-N-acetylmuramate dehydrogenase: murB.
  D-Alanine <=> D-Alanyl-D-alanine. ATP + 2 D-Alanine <=> ADP + Orthophosphate + D-Alanyl-D-alanine (R01150, EC 6.3.2.4). Catalysed by D-alanine-D-alanine ligase: ddl_1 (BLCOC_04720).
  trans,trans-Farnesyl diphosphate => di-trans,poly-cis-Undecaprenyl diphosphate. trans,trans-Farnesyl diphosphate + 8 Isopentenyl diphosphate <=> di-trans,poly-cis-Undecaprenyl diphosphate + 8 Diphosphate (R06447, EC 2.5.1.31). Catalysed by undecaprenyl diphosphate synthase: uppS (BLCOC_35110).
  di-trans,poly-cis-Undecaprenyl diphosphate => di-trans,poly-cis-Undecaprenyl phosphate. di-trans,poly-cis-Undecaprenyl diphosphate + H2O <=> di-trans,poly-cis-Undecaprenyl phosphate + Orthophosphate (R05627, EC 3.6.1.27). Catalysed by undecaprenyl-diphosphatase: uppP_1 (BLCOC_27440), uppP_2 (BLCOC_39940), uppP_3 (BLCOC_40420).

Other genes on the map
  mrdB_2 (BLCOC_31830): peptidoglycan glycosyltransferase [K03588; EC 2.4.99.28]
  ftsW_1 (BLCOC_37560): peptidoglycan glycosyltransferase [K03588; EC 2.4.99.28]
  ftsW_2 (BLCOC_40150): peptidoglycan glycosyltransferase [K03588; EC 2.4.99.28]
  pbpA (BLCOC_31820): penicillin-binding protein A [K05364]
  mrcA (BLCOC_44330): penicillin-binding protein 1A [K05366; EC 2.4.99.28, 3.4.16.4]
  mrdB_1 (BLCOC_28210): peptidoglycan glycosyltransferase [K05837; EC 2.4.99.28]
  yodJ (BLCOC_01300): zinc D-Ala-D-Ala carboxypeptidase [K07260; EC 3.4.17.14]
  spoVD_1 (BLCOC_40180): stage V sporulation protein D (sporulation-specific penicillin-binding protein) [K08384]
  spoVD_2 (BLCOC_40190): stage V sporulation protein D (sporulation-specific penicillin-binding protein) [K08384]

Name of this pathway: Peptidoglycan biosynthesis - Blautia producta DSM 935
KEGG pathway bcoc00550
Class: Metabolism > Glycan biosynthesis and metabolism
